Organism: Rhodococcus gordoniae. Proteins placed by automatic annotation (unreviewed entries).

Sub-pathway: UDP-alpha-D-glucuronate from UDP-alpha-D-glucose
Step 1 of 1: UDP-glucose 6-dehydrogenase (EC 1.1.1.22). Genes: tuaD (NCTC13296_02255, A0A379M194)
  UDP-alpha-D-glucose + 2 NAD(+) + H2O = UDP-alpha-D-glucuronate + 2 NADH + 3 H(+) [RHEA:23596]

Pathway: UDP-alpha-D-glucuronate biosynthesis (nucleotide-sugar biosynthesis) in Rhodococcus gordoniae.
